Chorismate biosynthesis in Stutzerimonas kirkiae

Class: Metabolic intermediate biosynthesis. Proteins placed by automatic annotation (unreviewed entries).

Sub-pathway: chorismate from D-erythrose 4-phosphate and phosphoenolpyruvate
Step 1 of 7: 3-deoxy-7-phosphoheptulonate synthase (EC 2.5.1.54). Genes: DNJ96_16160 (A0A4Q9R200), DNJ96_14280 (A0A4Q9R212)
  D-erythrose 4-phosphate + phosphoenolpyruvate + H2O = 7-phospho-2-dehydro-3-deoxy-D-arabino-heptonate + phosphate [RHEA:14717]
Step 2 of 7: 3-dehydroquinate synthase (EC 4.2.3.4). Genes: aroB (DNJ96_15230, A0A4Q9R2B7)
  7-phospho-2-dehydro-3-deoxy-D-arabino-heptonate = 3-dehydroquinate + phosphate [RHEA:21968]
Step 3 of 7: 3-dehydroquinate dehydratase (EC 4.2.1.10). Genes: aroQ (DNJ96_11895, A0A4V2KCP6)
  3-dehydroquinate = 3-dehydroshikimate + H2O [RHEA:21096]
Step 4 of 7: shikimate dehydrogenase (NADP(+)) (EC 1.1.1.25). Genes: aroE (DNJ96_10465, A0A4Q9R7X3)
  shikimate + NADP(+) = 3-dehydroshikimate + NADPH + H(+) [RHEA:17737]
Step 5 of 7: shikimate kinase (EC 2.7.1.71). Genes: aroK (DNJ96_15225, A0A4Q9R207)
  shikimate + ATP = 3-phosphoshikimate + ADP + H(+) [RHEA:13121]
Step 6 of 7: 3-phosphoshikimate 1-carboxyvinyltransferase (EC 2.5.1.19). Genes: aroA (DNJ96_05195, A0A4Q9RDL9)
  3-phosphoshikimate + phosphoenolpyruvate = 5-O-(1-carboxyvinyl)-3-phosphoshikimate + phosphate [RHEA:21256]
Step 7 of 7: chorismate synthase (EC 4.2.3.5). Genes: aroC (DNJ96_03935, A0A4Q9REY8)
  5-O-(1-carboxyvinyl)-3-phosphoshikimate = chorismate + phosphate [RHEA:21020]
